# Mvb12a
Organism: Rattus norvegicus (translated from human by orthology)
Identifier: Q6P777
Protein name: Multivesicular body subunit 12A

Regulation collected from pathway and interaction resources:
Binding partners, no direction known: Cd2ap [ELM, HPRD; PMID 16895919]; Sh3kbp1 [ELM, HPRD; PMID 16895919]; Tsg101 [HINT, Wang; PMID 24284069, 32424346, 35271311]